Organism: Flavobacterium crassostreae. Proteins placed by automatic annotation (unreviewed entries).

Sub-pathway: L-proline from L-glutamate 5-semialdehyde
Step 1 of 1: pyrroline-5-carboxylate reductase (EC 1.5.1.2). Genes: proC (LPBF_08250, A0A1B9E0A5)
  L-proline + NADP(+) = (S)-1-pyrroline-5-carboxylate + NADPH + 2 H(+) [RHEA:14109]
  L-proline + NAD(+) = (S)-1-pyrroline-5-carboxylate + NADH + 2 H(+) [RHEA:14105]

Not placed at a step:
Other members. Genes: rocD (LPBF_12315, A0A1B9DKT2)

Pathway: L-proline biosynthesis (amino-acid biosynthesis) in Flavobacterium crassostreae.
